Glyoxylate and dicarboxylate metabolism - Cysteiniphilum sp. QT6929
KEGG pathway cys00630
Organism: Cysteiniphilum sp. QT6929 (Prokaryotes > Bacteria > other Gammaproteobacteria > Cysteiniphilum)
Projected from a reference pathway through KEGG orthologs, so not all of it need apply to this organism.
Class: Metabolism > Carbohydrate metabolism

## Glyoxylate cycle (module M00012, partly present)
1) Acetyl-CoA + Oxaloacetate <=> Citrate. Citrate + CoA <=> Acetyl-CoA + H2O + Oxaloacetate (R00351, EC 2.3.3.1). Catalysed by citrate synthase: NYP54_05860.
2) Citrate <=> cis-Aconitate. Citrate <=> cis-Aconitate + H2O (R01325, EC 4.2.1.3). Catalysed by aconitate hydratase: acnA (NYP54_05250).
3) cis-Aconitate <=> Isocitrate. Isocitrate <=> cis-Aconitate + H2O (R01900, EC 4.2.1.3). Catalysed by aconitate hydratase: acnA.
4) Isocitrate => Glyoxylate. Reaction R00479. No gene is listed for this step.
5) Acetyl-CoA + Glyoxylate => (S)-Malate. Reaction R00472 or R00473 then R10612. No gene is listed for this step.
6) (S)-Malate <=> Oxaloacetate. (S)-Malate + NAD+ <=> Oxaloacetate + NADH + H+ (R00342, EC 1.1.1.37). Catalysed by malate dehydrogenase: NYP54_10585.

## Further reactions
- 2-Phosphoglycolate => Glycolate. 2-Phosphoglycolate + H2O <=> Glycolate + Orthophosphate (R01334, EC 3.1.3.18). Catalysed by phosphoglycolate phosphatase: NYP54_02625.
- Hydrogen peroxide => Oxygen. 2 Hydrogen peroxide <=> Oxygen + 2 H2O (R00009, EC 1.11.1.6). Catalysed by catalase: NYP54_05590.
- Glycine => L-Serine. 5,10-Methylenetetrahydrofolate + Glycine + H2O <=> Tetrahydrofolate + L-Serine (R00945, EC 2.1.2.1). Catalysed by glycine hydroxymethyltransferase: NYP54_09855.
- Glycine => Ammonia. Glycine + Tetrahydrofolate + NAD+ <=> 5,10-Methylenetetrahydrofolate + Ammonia + CO2 + NADH + H+ (R01221, EC 1.4.1.27). Catalysed by glycine cleavage system P protein (glycine dehydrogenase) subunit 1: gcvPA (NYP54_02825); glycine cleavage system P protein (glycine dehydrogenase) subunit 2: gcvPB (NYP54_02820); dihydrolipoyl dehydrogenase: lpdA (NYP54_02850); glycine cleavage system T protein (aminomethyltransferase): gcvT (NYP54_02835); glycine cleavage system H protein: gcvH (NYP54_02830).
- L-Glutamate => L-Glutamine. ATP + L-Glutamate + Ammonia <=> ADP + Orthophosphate + L-Glutamine (R00253, EC 6.3.1.2). Catalysed by glutamine synthetase: glnA (NYP54_06480).
- Acetate => Acetyl-CoA. ATP + Acetate + CoA <=> AMP + Diphosphate + Acetyl-CoA (R00235, EC 6.2.1.1). Catalysed by acetyl-CoA synthetase: NYP54_00185, acs (NYP54_10695).

## Modules complete in this genome
- Glycine cleavage system (M00621)
